Galactose metabolism in Sphingomonas kaistensis

Class: Carbohydrate metabolism. Proteins placed by automatic annotation (unreviewed entries).

Member: UDP-glucose 4-epimerase (EC 5.1.3.2). Genes: GGQ97_000491 (A0A7X5Y4R9)
  UDP-alpha-D-glucose = UDP-alpha-D-galactose [RHEA:22168]
